MapMan bin: Protein modification > targeting peptide maturation > endomembrane system > site-1 protease (S1P)
Species: Erigeron canadensis
Database: MapMan bin assignment (PLAZA 5.0)
Identifier: 18.11.1.2
Parent bin: Protein modification > targeting peptide maturation > endomembrane system

Genes assigned to this bin (1):
- ECA234G1988
